# Sftpb
Organism: Mus musculus (translated from human by orthology)
Identifier: P50405
Protein name: Pulmonary surfactant-associated protein B

Regulation collected from pathway and interaction resources:
1. Ctsh (Pro-cathepsin H) activates Sftpb [HPRD, Wang; PMID 14766755]
2. Signalling regulators without a cited paper, each inhibits Sftpb: Smad3 [Wang]
3. Signalling regulators without a cited paper, each activates Sftpb: Tgfb1 [Wang]
4. Nkx2-1 (Homeobox protein Nkx-2.1) induces transcription of Sftpb [ARACNe-GTEx, DoRothEA-A, ExTRI, GEREDB, GOA, HOCOMOCO, HTRI, HTRIdb, NTNU.Curated, Pavlidis2021, SIGNOR, TRRUST, DoRothEA confidence A; PMID 10710519, 11152647, 11274148, 12161428, 16183668, 16500948, 16507635, 16960125, 18003659, 19906647, 20418387, 8065304, 9006959, 9211870, 9252399, 9396717]
5. Foxm1 induces transcription of Sftpb [ExTRI, NTNU.Curated, TRRUST, DoRothEA confidence D; PMID 10867648, 11004479, 11053014, 12161428, 20418387, 9252399]
6. Foxa1 (Hepatocyte nuclear factor 3-alpha) induces transcription of Sftpb [ExTRI, NTNU.Curated, SIGNOR, TFe, TRRUST, DoRothEA confidence A; PMID 11053014, 12161428, 18003659, 19096034, 9006959]
7. Rara (Retinoic acid receptor alpha) induces transcription of Sftpb [ExTRI, GEREDB, RegNetwork, TRED, TRRUST, DoRothEA confidence A; PMID 10070102, 10617585, 11274148, 15044588]
8. Sp1 induces transcription of Sftpb [ExTRI, GEREDB, HTRI, HTRIdb, NTNU.Curated, DoRothEA confidence D; PMID 10710519, 19096034, 20418387, 9006959]
9. Sp3 (Transcription factor Sp3) induces transcription of Sftpb [ExTRI, HTRI, HTRIdb, NTNU.Curated, DoRothEA confidence D; PMID 10710519, 19096034, 9006959]
10. Creb1 (Cyclic AMP-responsive element-binding protein 1) represses transcription of Sftpb [ExTRI, GEREDB, NTNU.Curated; PMID 11368910, 12161428]
11. Rxrg (Retinoic acid receptor RXR-gamma) induces transcription of Sftpb [ExTRI, GEREDB, NTNU.Curated; PMID 10070102, 9700083]
12. Smad3 (SMAD family member 3) represses transcription of Sftpb [ExTRI, NTNU.Curated; PMID 12161428, 18003659]
13. Foxf2 (Forkhead box protein F2) induces transcription of Sftpb [GOA; PMID 8626802]
14. Foxp3 (Forkhead box protein P3) regulates transcription of Sftpb [HTRIdb; PMID 20554955]
15. Mybbp1a (Myb-binding protein 1A) induces transcription of Sftpb [TRRUST; PMID 11274148]
16. Nf1 (Neurofibromin) regulates transcription of Sftpb [TRRUST; PMID 7580940]